Organism: Raphanus raphanistrum
Source: PlantRegMap (part 3 of 5)
Method: promoter scan with the factor's binding motif, no further support

Genes with the motif in their promoter, continued:
RrC2335_p2, RrC2335_p3, RrC2338_p2, RrC233_p3, RrC233_p5, RrC233_p6, RrC2341_p1, RrC2341_p2, RrC23426_p1, RrC2342_p1, RrC23437_p2, RrC23439_p2, RrC2343_p6, RrC23455_p1, RrC23458_p1, RrC2346_p3, RrC2346_p4, RrC23479_p1, RrC2347_p1, RrC2348_p2, RrC2348_p3, RrC23491_p1, RrC234_p1, RrC234_p11, RrC234_p2,
RrC234_p5, RrC234_p8, RrC234_p9, RrC23506_p1, RrC2350_p1, RrC2352_p1, RrC2353_p4, RrC2354_p1, RrC23551_p1, RrC2355_p2, RrC2357_p1, RrC23587_p1, RrC23598_p1, RrC235_p2, RrC235_p5, RrC23607_p1, RrC2360_p2, RrC2360_p3, RrC23615_p1, RrC23618_p1, RrC23623_p1, RrC2362_p1, RrC2363_p5, RrC23647_p1, RrC2364_p1,
RrC2364_p4, RrC2364_p5, RrC2365_p2, RrC2365_p3, RrC23660_p1, RrC2366_p3, RrC23680_p1, RrC2368_p4, RrC236_p1, RrC236_p8, RrC23707_p1, RrC23715_p1, RrC23716_p1, RrC2371_p3, RrC2373_p2, RrC2373_p3, RrC2373_p5, RrC2374_p1, RrC23764_p1, RrC23771_p1, RrC23773_p1, RrC23785_p1, RrC2378_p1, RrC237_p3, RrC2380_p4,
RrC2381_p1, RrC23827_p1, RrC2382_p2, RrC23830_p1, RrC23832_p1, RrC23833_p2, RrC2383_p1, RrC2383_p4, RrC23841_p1, RrC2384_p2, RrC23852_p1, RrC23859_p1, RrC23860_p1, RrC2387_p1, RrC2387_p2, RrC2387_p4, RrC2388_p2, RrC2389_p1, RrC2389_p2, RrC2389_p3, RrC238_p4, RrC23906_p1, RrC23907_p1, RrC2391_p1, RrC23924_p1,
RrC23925_p1, RrC2392_p1, RrC2392_p2, RrC2392_p3, RrC23937_p1, RrC2393_p1, RrC2393_p2, RrC23945_p1, RrC23953_p1, RrC2395_p2, RrC2395_p3, RrC23970_p1, RrC2397_p4, RrC2397_p5, RrC2397_p6, RrC23990_p1, RrC239_p4, RrC239_p5, RrC23_p11, RrC23_p12, RrC23_p15, RrC23_p16, RrC23_p4, RrC23_p6, RrC23_p7,
RrC23_p8, RrC23_p9, RrC2400_p1, RrC2400_p5, RrC24021_p2, RrC2402_p1, RrC2403_p1, RrC2403_p2, RrC2403_p4, RrC2403_p5, RrC2403_p6, RrC24042_p1, RrC24045_p1, RrC2406_p2, RrC2406_p3, RrC2407_p1, RrC2407_p4, RrC24084_p1, RrC240_p10, RrC240_p2, RrC240_p4, RrC240_p6, RrC240_p8, RrC240_p9, RrC24107_p1,
RrC24127_p1, RrC24129_p1, RrC2412_p2, RrC2413_p1, RrC2413_p3, RrC2414_p1, RrC24157_p1, RrC2415_p2, RrC2415_p3, RrC24171_p1, RrC24172_p1, RrC24174_p1, RrC24176_p1, RrC2418_p1, RrC24191_p1, RrC241_p4, RrC241_p6, RrC241_p8, RrC24212_p1, RrC2421_p1, RrC2421_p2, RrC2423_p1, RrC2423_p2, RrC24241_p1, RrC24254_p2,
RrC2426_p2, RrC24276_p1, RrC24278_p1, RrC2427_p1, RrC24288_p1, RrC2428_p2, RrC242_p1, RrC2430_p2, RrC2430_p3, RrC2431_p2, RrC2432_p1, RrC2432_p4, RrC24335_p1, RrC2433_p2, RrC2434_p2, RrC2434_p3, RrC2434_p4, RrC24356_p1, RrC2435_p1, RrC24368_p1, RrC24376_p1, RrC2437_p2, RrC2438_p1, RrC2438_p2, RrC243_p5,
RrC24406_p2, RrC2440_p1, RrC2440_p2, RrC2440_p3, RrC2440_p4, RrC2441_p3, RrC24429_p1, RrC24434_p1, RrC24440_p1, RrC2445_p1, RrC2445_p2, RrC24465_p1, RrC2446_p1, RrC2447_p1, RrC24496_p1, RrC24497_p1, RrC244_p4, RrC244_p6, RrC2450_p1, RrC2451_p7, RrC2452_p2, RrC2452_p4, RrC2453_p1, RrC2454_p1, RrC2455_p1,
RrC2456_p1, RrC2456_p2, RrC2456_p3, RrC2457_p3, RrC2458_p5, RrC2459_p2, RrC245_p1, RrC245_p2, RrC24601_p1, RrC2460_p2, RrC2460_p3, RrC2461_p4, RrC2462_p2, RrC2462_p3, RrC24637_p1, RrC24646_p1, RrC24659_p1, RrC2465_p2, RrC2465_p3, RrC2467_p3, RrC24680_p1, RrC2468_p1, RrC2469_p1, RrC246_p2, RrC246_p7,
RrC2470_p3, RrC2470_p4, RrC2471_p5, RrC2471_p6, RrC24720_p1, RrC24723_p1, RrC24730_p1, RrC24735_p1, RrC2473_p2, RrC24749_p1, RrC2474_p2, RrC2474_p3, RrC24751_p1, RrC24769_p1, RrC2477_p2, RrC2477_p4, RrC24787_p1, RrC2478_p2, RrC2479_p1, RrC2479_p3, RrC2479_p4, RrC247_p4, RrC247_p5, RrC247_p6, RrC247_p8,
RrC24803_p1, RrC2480_p1, RrC2480_p5, RrC24818_p1, RrC2481_p2, RrC24827_p1, RrC2482_p3, RrC2482_p4, RrC24830_p1, RrC24831_p1, RrC24833_p1, RrC2483_p3, RrC2484_p3, RrC2484_p4, RrC2484_p5, RrC24874_p1, RrC24887_p1, RrC248_p1, RrC248_p2, RrC248_p4, RrC2490_p1, RrC2490_p2, RrC2490_p4, RrC2491_p1, RrC2492_p2,
RrC24930_p1, RrC2494_p1, RrC2494_p2, RrC2494_p4, RrC2494_p5, RrC2495_p1, RrC2495_p2, RrC24972_p1, RrC24979_p1, RrC2497_p4, RrC2498_p2, RrC2498_p5, RrC2499_p1, RrC249_p11, RrC249_p2, RrC249_p3, RrC249_p6, RrC249_p8, RrC24_p1, RrC24_p2, RrC24_p5, RrC2500_p4, RrC25015_p1, RrC2501_p1, RrC2501_p3,
RrC25025_p1, RrC25033_p1, RrC2504_p1, RrC2505_p2, RrC25065_p1, RrC2506_p1, RrC2506_p3, RrC25070_p1, RrC25072_p1, RrC25080_p1, RrC2508_p1, RrC2509_p3, RrC250_p1, RrC250_p3, RrC2510_p2, RrC2510_p3, RrC2510_p4, RrC2511_p1, RrC2511_p2, RrC2512_p1, RrC2514_p1, RrC2514_p4, RrC2515_p1, RrC2515_p2, RrC2517_p4,
RrC25189_p1, RrC2518_p1, RrC2518_p2, RrC25194_p1, RrC2519_p2, RrC25204_p1, RrC25208_p1, RrC2520_p3, RrC2521_p1, RrC2521_p2, RrC2522_p3, RrC2522_p5, RrC25238_p1, RrC2523_p2, RrC25242_p1, RrC25244_p1, RrC25258_p1, RrC2525_p4, RrC25262_p1, RrC25266_p1, RrC2526_p1, RrC2526_p2, RrC2526_p3, RrC2527_p2, RrC2528_p2,
RrC2529_p2, RrC252_p3, RrC252_p4, RrC252_p5, RrC252_p6, RrC25300_p1, RrC2530_p4, RrC2530_p5, RrC25316_p1, RrC25318_p1, RrC2531_p1, RrC2531_p2, RrC2531_p3, RrC2531_p4, RrC2532_p2, RrC2532_p3, RrC2533_p2, RrC2534_p1, RrC2535_p1, RrC2535_p4, RrC2536_p4, RrC25382_p1, RrC253_p2, RrC253_p3, RrC2542_p1,
RrC2542_p2, RrC2542_p4, RrC2543_p1, RrC25447_p1, RrC2544_p2, RrC2544_p4, RrC2545_p1, RrC2545_p2, RrC25468_p1, RrC2547_p1, RrC25483_p1, RrC25487_p1, RrC2548_p1, RrC25496_p1, RrC254_p3, RrC254_p7, RrC254_p8, RrC25508_p1, RrC2550_p3, RrC25516_p1, RrC2551_p1, RrC2551_p3, RrC2552_p1, RrC2552_p3, RrC2553_p3,
RrC2554_p3, RrC25553_p1, RrC2555_p1, RrC25561_p1, RrC2556_p1, RrC2557_p2, RrC2557_p3, RrC25592_p1, RrC25595_p1, RrC2559_p1, RrC255_p2, RrC255_p4, RrC255_p5, RrC255_p6, RrC2560_p2, RrC25613_p1, RrC25625_p1, RrC2563_p1, RrC25651_p1, RrC25669_p1, RrC2567_p2, RrC25687_p1, RrC25694_p1, RrC256_p1, RrC25709_p1,
RrC2570_p1, RrC2570_p3, RrC2572_p4, RrC25741_p1, RrC2575_p2, RrC2576_p3, RrC2577_p3, RrC2578_p1, RrC257_p6, RrC257_p8, RrC2580_p2, RrC2580_p4, RrC25826_p1, RrC2583_p1, RrC25846_p1, RrC2584_p3, RrC25854_p1, RrC2585_p3, RrC25865_p1, RrC25886_p1, RrC2589_p4, RrC258_p3, RrC25924_p1, RrC25927_p1, RrC25963_p1,
RrC2596_p3, RrC2597_p1, RrC2597_p2, RrC25985_p1, RrC25989_p1, RrC2598_p1, RrC2598_p2, RrC2598_p3, RrC2599_p1, RrC2599_p2, RrC259_p2, RrC259_p4, RrC25_p9, RrC26000_p1, RrC2600_p1, RrC2600_p2, RrC2600_p3, RrC2601_p2, RrC26024_p1, RrC2603_p1, RrC2604_p4, RrC2605_p2, RrC2606_p1, RrC2607_p1, RrC2607_p2,
RrC26085_p1, RrC2608_p4, RrC26095_p1, RrC2609_p1, RrC260_p1, RrC260_p2, RrC260_p3, RrC260_p4, RrC260_p6, RrC260_p7, RrC26104_p1, RrC2610_p1, RrC2613_p6, RrC26144_p1, RrC2614_p1, RrC2614_p5, RrC2615_p1, RrC2615_p3, RrC26164_p1, RrC26167_p1, RrC26178_p1, RrC2617_p1, RrC2618_p2, RrC2618_p3, RrC2619_p1,
RrC2619_p2, RrC261_p3, RrC26217_p1, RrC2621_p1, RrC2622_p1, RrC2624_p1, RrC2624_p2, RrC2624_p3, RrC2624_p4, RrC2624_p5, RrC2625_p6, RrC2626_p1, RrC2627_p4, RrC26286_p1, RrC2629_p2, RrC2629_p4, RrC262_p2, RrC26309_p1, RrC2631_p1, RrC2632_p5, RrC26334_p1, RrC2633_p2, RrC2633_p3, RrC26360_p1, RrC2636_p1,
RrC2636_p2, RrC2636_p3, RrC2636_p4, RrC2637_p1, RrC2639_p4, RrC263_p2, RrC26407_p1, RrC2642_p2, RrC2642_p3, RrC2643_p1, RrC2643_p4, RrC2644_p4, RrC2646_p3, RrC2647_p2, RrC2647_p3, RrC26482_p1, RrC26490_p1, RrC2649_p3, RrC264_p2, RrC264_p3, RrC2650_p1, RrC26513_p1, RrC26516_p1, RrC2651_p1, RrC2651_p2,
RrC2651_p3, RrC26526_p1, RrC26529_p1, RrC2653_p2, RrC2654_p2, RrC2655_p2, RrC26567_p1, RrC2656_p1, RrC2657_p2, RrC2657_p3, RrC2658_p2, RrC265_p2, RrC265_p5, RrC265_p8, RrC26601_p1, RrC26604_p1, RrC2660_p2, RrC2660_p3, RrC2660_p4, RrC2661_p2, RrC26622_p1, RrC2663_p2, RrC2663_p5, RrC26641_p1, RrC26647_p1,
RrC26649_p1, RrC2666_p1, RrC2666_p2, RrC2668_p2, RrC2668_p3, RrC26691_p1, RrC2669_p1, RrC2669_p3, RrC266_p2, RrC266_p5, RrC26704_p1, RrC2670_p2, RrC2671_p1, RrC2671_p4, RrC26720_p1, RrC2673_p2, RrC26747_p1, RrC2674_p3, RrC2674_p4, RrC26780_p1, RrC26788_p1, RrC2679_p1, RrC267_p4, RrC2681_p3, RrC26842_p1,
RrC2685_p1, RrC2686_p2, RrC2687_p1, RrC2687_p2, RrC2688_p3, RrC26897_p1, RrC268_p3, RrC2690_p3, RrC2691_p3, RrC26940_p1, RrC26948_p1, RrC2694_p1, RrC2695_p2, RrC2697_p3, RrC2697_p4, RrC26993_p2, RrC2699_p2, RrC269_p10, RrC269_p4, RrC269_p5, RrC269_p9, RrC26_p1, RrC26_p14, RrC26_p15, RrC26_p3,
RrC26_p4, RrC26_p5, RrC26_p7, RrC27014_p1, RrC2701_p4, RrC2702_p4, RrC2703_p3, RrC27044_p1, RrC2704_p2, RrC2704_p4, RrC2705_p3, RrC2708_p1, RrC2709_p2, RrC2709_p3, RrC270_p2, RrC2710_p1, RrC2710_p3, RrC27113_p1, RrC2711_p3, RrC2712_p4, RrC27150_p1, RrC27157_p1, RrC27158_p1, RrC2715_p1, RrC27163_p1,
RrC2716_p1, RrC2717_p1, RrC27185_p1, RrC27188_p1, RrC2718_p2, RrC2719_p3, RrC27218_p1, RrC2721_p4, RrC2722_p1, RrC2722_p2, RrC2723_p1, RrC2723_p3, RrC2723_p4, RrC2724_p1, RrC27260_p1, RrC2726_p3, RrC27273_p1, RrC27284_p1, RrC27291_p1, RrC2729_p2, RrC2729_p3, RrC2729_p4, RrC2729_p8, RrC272_p1, RrC272_p2,
RrC272_p3, RrC272_p7, RrC272_p8, RrC27305_p1, RrC2730_p1, RrC27321_p1, RrC27321_p2, RrC27329_p1, RrC2732_p1, RrC2732_p2, RrC27342_p1, RrC2734_p1, RrC27353_p1, RrC2735_p1, RrC27365_p1, RrC2736_p1, RrC2736_p2, RrC2737_p2, RrC2738_p1, RrC2739_p2, RrC273_p2, RrC273_p3, RrC273_p4, RrC2740_p1, RrC27413_p1,
RrC27421_p1, RrC27434_p1, RrC27438_p1, RrC27438_p2, RrC2743_p2, RrC2744_p1, RrC27450_p1, RrC2745_p1, RrC2745_p2, RrC2746_p1, RrC2746_p3, RrC27479_p1, RrC2747_p4, RrC2748_p2, RrC27490_p1, RrC2749_p2, RrC274_p3, RrC274_p5, RrC274_p6, RrC2755_p2, RrC2755_p3, RrC2756_p2, RrC2756_p3, RrC2757_p2, RrC2759_p1,
RrC275_p1, RrC275_p6, RrC275_p8, RrC2761_p1, RrC2761_p4, RrC2763_p1, RrC2763_p2, RrC2765_p2, RrC2765_p3, RrC2766_p1, RrC2766_p2, RrC27671_p2, RrC2767_p1, RrC27681_p1, RrC27687_p1, RrC2768_p4, RrC276_p1, RrC276_p3, RrC2770_p4, RrC27715_p1, RrC27718_p1, RrC2771_p1, RrC2771_p2, RrC2772_p3, RrC27733_p1,
RrC2773_p4, RrC2773_p5, RrC2773_p6, RrC2773_p7, RrC27748_p1, RrC2774_p1, RrC27758_p1, RrC2775_p1, RrC2776_p1, RrC2777_p1, RrC2777_p3, RrC2778_p1, RrC2778_p2, RrC2778_p5, RrC2779_p1, RrC2779_p3, RrC277_p5, RrC277_p9, RrC27814_p1, RrC2782_p3, RrC2784_p2, RrC2784_p5, RrC27853_p1, RrC27859_p1, RrC27869_p1,
RrC2786_p3, RrC2788_p1, RrC278_p3, RrC2790_p1, RrC2790_p2, RrC2791_p1, RrC2791_p4, RrC27927_p1, RrC2792_p3, RrC27933_p1, RrC2793_p2, RrC2793_p3, RrC27943_p1, RrC27950_p1, RrC2795_p1, RrC27967_p1, RrC2797_p2, RrC2797_p5, RrC2799_p6, RrC279_p3, RrC279_p4, RrC279_p5, RrC279_p6, RrC27_p2, RrC27_p3,
RrC27_p4, RrC27_p5, RrC27_p6, RrC27_p8, RrC27_p9, RrC28003_p1, RrC28008_p1, RrC2801_p1, RrC2802_p2, RrC2803_p2, RrC2804_p2, RrC2804_p4, RrC28068_p1, RrC2806_p4, RrC2806_p5, RrC2806_p6, RrC28070_p1, RrC28089_p1, RrC2808_p4, RrC2809_p1, RrC2809_p2, RrC280_p1, RrC28101_p1, RrC2810_p2, RrC2810_p3,
RrC2811_p3, RrC2814_p3, RrC2815_p1, RrC2815_p2, RrC2816_p4, RrC28171_p1, RrC28179_p1, RrC2817_p1, RrC2818_p2, RrC2818_p3, RrC2818_p4, RrC28199_p1, RrC2819_p1, RrC2819_p4, RrC281_p5, RrC281_p7, RrC281_p8, RrC281_p9, RrC28212_p1, RrC2822_p2, RrC2823_p1, RrC2823_p2, RrC2823_p3, RrC28245_p1, RrC2824_p2,
RrC282_p4, RrC282_p7, RrC2831_p4, RrC2832_p1, RrC2834_p1, RrC2834_p2, RrC2835_p1, RrC2835_p3, RrC28362_p1, RrC28365_p1, RrC2837_p1, RrC2839_p1, RrC283_p5, RrC283_p8, RrC283_p9, RrC2840_p2, RrC28415_p1, RrC28417_p1, RrC2841_p2, RrC28429_p1, RrC2843_p2, RrC2845_p1, RrC2846_p3, RrC2848_p1, RrC2848_p5,
RrC2850_p3, RrC2850_p4, RrC2852_p1, RrC28545_p1, RrC2855_p1, RrC2856_p2, RrC2856_p3, RrC2856_p4, RrC2858_p2, RrC2859_p5, RrC285_p3, RrC285_p4, RrC285_p6, RrC285_p7, RrC285_p8, RrC28604_p1, RrC2860_p5, RrC2861_p1, RrC2862_p1, RrC2864_p1, RrC2864_p2, RrC2866_p3, RrC28677_p1, RrC2867_p2, RrC2867_p3,
RrC2867_p5, RrC2868_p1, RrC286_p2, RrC286_p3, RrC286_p7, RrC286_p8, RrC286_p9, RrC28708_p1, RrC2870_p1, RrC28718_p1, RrC2872_p2, RrC28733_p1, RrC28748_p1, RrC2874_p5, RrC28757_p1, RrC2875_p3, RrC2875_p4, RrC2878_p2, RrC28796_p1, RrC2879_p4, RrC287_p2, RrC2882_p2, RrC2885_p1, RrC28861_p1, RrC2886_p3,
RrC2886_p4, RrC2887_p3, RrC2887_p4, RrC2888_p2, RrC28893_p1, RrC288_p2, RrC288_p3, RrC288_p4, RrC288_p7, RrC288_p8, RrC28907_p1, RrC2890_p1, RrC2891_p3, RrC2893_p2, RrC2894_p2, RrC28963_p1, RrC28966_p1, RrC28968_p1, RrC28968_p2, RrC2896_p1, RrC2897_p2, RrC28987_p1, RrC2898_p1, RrC2898_p3, RrC2899_p4,
RrC289_p1, RrC289_p6, RrC28_p14, RrC28_p8, RrC29004_p1, RrC2900_p2, RrC29018_p1, RrC2901_p1, RrC2902_p1, RrC2902_p3, RrC2903_p2, RrC2903_p3, RrC2903_p4, RrC29045_p1, RrC2904_p1, RrC2906_p1, RrC2907_p1, RrC2908_p1, RrC2908_p2, RrC2908_p3, RrC2909_p1, RrC2909_p2, RrC2909_p5, RrC290_p5, RrC290_p7,
RrC29102_p1, RrC2910_p1, RrC29129_p1, RrC2912_p2, RrC2912_p5, RrC29137_p1, RrC2914_p3, RrC29154_p1, RrC2915_p1, RrC29161_p1, RrC29163_p1, RrC29167_p1, RrC2918_p2, RrC291_p1, RrC291_p2, RrC291_p3, RrC29205_p1, RrC2920_p2, RrC29235_p1, RrC2923_p3, RrC2923_p5, RrC2925_p1, RrC2925_p2, RrC2926_p2, RrC29277_p1,
RrC2928_p3, RrC2929_p4, RrC292_p11, RrC292_p2, RrC292_p4, RrC292_p8, RrC2931_p1, RrC2931_p4, RrC2932_p2, RrC2933_p1, RrC2934_p2, RrC29351_p1, RrC29359_p1, RrC2935_p5, RrC2935_p6, RrC29360_p1, RrC2936_p4, RrC29370_p1, RrC2937_p1, RrC2937_p3, RrC2937_p4, RrC2938_p1, RrC2938_p2, RrC2938_p3, RrC29391_p1,
RrC2939_p1, RrC2941_p2, RrC2941_p4, RrC2943_p1, RrC2944_p1, RrC2944_p3, RrC2944_p4, RrC29474_p1, RrC29477_p1, RrC2947_p2, RrC2947_p4, RrC2948_p1, RrC2949_p1, RrC2949_p2, RrC294_p1, RrC294_p5, RrC29508_p1, RrC2950_p3, RrC2950_p5, RrC29514_p1, RrC2951_p2, RrC29529_p1, RrC2956_p2, RrC2957_p2, RrC2958_p1,
RrC2958_p2, RrC295_p2, RrC295_p4, RrC295_p6, RrC295_p7, RrC295_p8, RrC2960_p1, RrC2961_p1, RrC2961_p3, RrC29638_p1, RrC29639_p1, RrC2963_p2, RrC2965_p3, RrC2966_p1, RrC2969_p1, RrC296_p7, RrC2970_p1, RrC2971_p1, RrC29760_p1, RrC2976_p2, RrC2976_p3, RrC29774_p1, RrC2978_p1, RrC2979_p1, RrC2979_p4,
RrC297_p1, RrC297_p2, RrC29815_p1, RrC2981_p2, RrC2982_p3, RrC29830_p1, RrC29852_p1, RrC29862_p1, RrC2988_p1, RrC29894_p1, RrC2989_p1, RrC298_p2, RrC298_p4, RrC298_p5, RrC2991_p1, RrC2991_p2, RrC2991_p3, RrC29955_p1, RrC29960_p1, RrC2996_p2, RrC29972_p1, RrC2997_p1, RrC2997_p3, RrC299_p3, RrC299_p6,
RrC299_p8, RrC29_p1, RrC29_p11, RrC29_p3, RrC29_p5, RrC2_p1, RrC2_p11, RrC2_p12, RrC2_p14, RrC2_p15, RrC2_p17, RrC2_p2, RrC2_p3, RrC2_p4, RrC2_p6, RrC2_p9, RrC3000_p4, RrC30010_p1, RrC30030_p1, RrC3007_p3, RrC3008_p1, RrC300_p4, RrC300_p7, RrC300_p9, RrC3010_p3,
RrC3011_p1, RrC3013_p4, RrC3014_p3, RrC3015_p3, RrC3016_p2, RrC30195_p1, RrC3019_p1, RrC301_p2, RrC301_p4, RrC3020_p2, RrC3020_p3, RrC3021_p2, RrC3024_p2, RrC3025_p3, RrC30269_p1, RrC3026_p1, RrC30275_p1, RrC30279_p1, RrC3027_p4, RrC3028_p1, RrC30293_p1, RrC3029_p1, RrC302_p10, RrC302_p7, RrC302_p8,
RrC30319_p1, RrC3031_p1, RrC3031_p2, RrC3031_p3, RrC3031_p4, RrC3032_p2, RrC3032_p3, RrC3033_p2, RrC3034_p2, RrC30367_p1, RrC3036_p1, RrC3036_p2, RrC3037_p2, RrC3038_p2, RrC3038_p3, RrC303_p2, RrC303_p6, RrC303_p7, RrC3040_p2, RrC3041_p3, RrC30427_p1, RrC3042_p2, RrC3044_p1, RrC30465_p1, RrC3048_p1,
RrC3048_p3, RrC304_p2, RrC304_p3, RrC304_p6, RrC304_p7, RrC3051_p1, RrC30526_p1, RrC30529_p1, RrC3052_p1, RrC3052_p3, RrC30533_p1, RrC3054_p1, RrC3054_p4, RrC30563_p1, RrC3057_p2, RrC3057_p3, RrC3057_p6, RrC3058_p1, RrC3058_p6, RrC30592_p1, RrC3059_p1, RrC3059_p2, RrC305_p5, RrC305_p6, RrC3060_p1,
RrC3060_p2, RrC3061_p4, RrC3062_p2, RrC3062_p3, RrC3062_p4, RrC3064_p1, RrC3064_p2, RrC30658_p1, RrC3065_p1, RrC3066_p1, RrC3066_p3, RrC3068_p2, RrC30692_p1, RrC306_p1, RrC306_p5, RrC306_p7, RrC3071_p4, RrC3071_p6, RrC30727_p1, RrC3072_p2, RrC30735_p1, RrC3073_p1, RrC30751_p1, RrC30762_p1, RrC30772_p1,
RrC30774_p1, RrC3077_p1, RrC30794_p1, RrC307_p1, RrC307_p10, RrC307_p5, RrC30821_p1, RrC3082_p1, RrC3083_p3, RrC30847_p1, RrC3084_p1, RrC30855_p1, RrC3086_p2, RrC3087_p4, RrC30885_p1, RrC3088_p1, RrC308_p7, RrC30907_p1, RrC3090_p3, RrC3092_p2, RrC3092_p3, RrC3092_p4, RrC3093_p1, RrC3093_p2, RrC30946_p1,
RrC30947_p1, RrC3094_p2, RrC3094_p3, RrC3094_p4, RrC3094_p5, RrC3097_p1, RrC3097_p4, RrC3098_p1, RrC3098_p3, RrC309_p3, RrC309_p4, RrC309_p5, RrC30_p13, RrC30_p5, RrC3100_p2, RrC3100_p3, RrC3100_p4, RrC3101_p3, RrC3101_p4, RrC3101_p5, RrC31020_p1, RrC3102_p1, RrC3103_p1, RrC3103_p5, RrC3104_p1,
RrC3105_p1, RrC3105_p2, RrC3106_p1, RrC3107_p1, RrC3108_p2, RrC3108_p3, RrC31093_p1, RrC31098_p1, RrC31099_p1, RrC3109_p1, RrC3109_p2, RrC3109_p4, RrC310_p1, RrC310_p5, RrC31145_p1, RrC3115_p2, RrC3115_p4, RrC3116_p3, RrC31197_p1, RrC3119_p2, RrC3119_p3, RrC311_p6, RrC3120_p1, RrC31222_p1, RrC31237_p1,
RrC3123_p2, RrC3124_p1, RrC3124_p2, RrC3124_p4, RrC31274_p1, RrC3129_p3, RrC312_p4, RrC312_p5, RrC31336_p1, RrC3134_p3, RrC3134_p4, RrC3135_p2, RrC3136_p4, RrC31373_p1, RrC3137_p2, RrC3137_p3, RrC3138_p3, RrC31391_p1, RrC313_p11, RrC313_p12, RrC313_p2, RrC313_p3, RrC313_p4, RrC313_p5, RrC313_p8,
RrC3140_p2, RrC3140_p3, RrC3141_p1, RrC3142_p4, RrC3143_p2, RrC31443_p1, RrC3144_p2, RrC3144_p4, RrC3145_p3, RrC3146_p1, RrC3146_p2, RrC31474_p1, RrC3147_p1, RrC3147_p2, RrC3147_p3, RrC3148_p3, RrC31521_p1, RrC3152_p1, RrC3152_p2, RrC3152_p3, RrC31536_p1, RrC3153_p5, RrC3154_p2, RrC3154_p3, RrC3156_p2,
RrC3156_p3, RrC3158_p2, RrC31598_p1, RrC3159_p1, RrC3159_p5, RrC315_p7, RrC315_p8, RrC3160_p1, RrC3162_p1, RrC31633_p1, RrC3163_p1, RrC3167_p2, RrC316_p1, RrC316_p3, RrC316_p6, RrC3171_p1, RrC3171_p4, RrC31723_p1, RrC3174_p1, RrC3176_p1, RrC3177_p1, RrC3179_p1, RrC317_p3, RrC317_p4, RrC317_p9,
RrC3180_p1, RrC31818_p1, RrC3181_p1, RrC3181_p2, RrC3181_p4, RrC3182_p1, RrC3182_p2, RrC31836_p1, RrC31866_p1, RrC31897_p1, RrC318_p2, RrC3190_p3, RrC3191_p2, RrC31920_p1, RrC31921_p1, RrC3193_p1, RrC3195_p1, RrC3195_p2, RrC31976_p1, RrC3197_p1, RrC3198_p2, RrC31992_p1, RrC3199_p2, RrC31_p1, RrC31_p4,
RrC31_p6, RrC31_p8, RrC3201_p1, RrC3201_p2, RrC3206_p2, RrC3208_p3, RrC32097_p1, RrC320_p1, RrC3210_p1, RrC3210_p2, RrC3210_p3, RrC3211_p2, RrC3211_p3, RrC32125_p1, RrC3212_p3, RrC3213_p5, RrC3213_p6, RrC32147_p1, RrC32149_p1, RrC3214_p1, RrC3214_p4, RrC3215_p3, RrC3217_p1, RrC3217_p3, RrC3219_p3,
RrC321_p1, RrC321_p3, RrC321_p5, RrC3220_p4, RrC3220_p5, RrC3222_p3, RrC3222_p4, RrC32233_p1, RrC3223_p3, RrC32257_p1, RrC3226_p3, RrC32284_p1, RrC3228_p1, RrC3228_p3, RrC3229_p4, RrC3229_p5, RrC322_p7, RrC3230_p1, RrC3231_p1, RrC3234_p2, RrC3234_p3, RrC3234_p4, RrC3235_p1, RrC3237_p1, RrC3239_p4,
RrC3240_p3, RrC3242_p4, RrC32435_p1, RrC3244_p3, RrC3245_p4, RrC3247_p1, RrC3247_p4, RrC3248_p5, RrC3249_p1, RrC3249_p2, RrC324_p2, RrC324_p4, RrC324_p6, RrC3250_p1, RrC3250_p2, RrC3250_p3, RrC32510_p1, RrC3253_p4, RrC32557_p1, RrC32558_p1, RrC3255_p4, RrC3256_p1, RrC3257_p1, RrC3258_p3, RrC3258_p4,
RrC3258_p5, RrC3259_p2, RrC325_p8, RrC325_p9, RrC3261_p2, RrC3262_p3, RrC3267_p3, RrC3268_p2, RrC326_p2, RrC326_p3, RrC3270_p1, RrC32712_p1, RrC32716_p1, RrC3273_p1, RrC3273_p4, RrC3273_p5, RrC32744_p1, RrC3274_p1, RrC32759_p1, RrC3277_p1, RrC3279_p1, RrC3279_p2, RrC3279_p3, RrC3279_p4, RrC3280_p2,
RrC3281_p4, RrC3282_p1, RrC3283_p2, RrC3284_p2, RrC3284_p3, RrC3285_p3, RrC3285_p6, RrC32862_p1, RrC3287_p3, RrC3288_p1, RrC3289_p1, RrC3289_p2, RrC328_p8, RrC32903_p1, RrC32904_p1, RrC32930_p1, RrC32940_p1, RrC3295_p1, RrC3296_p1, RrC3297_p1, RrC329_p1, RrC329_p2, RrC329_p3, RrC32_p1, RrC32_p11,
RrC32_p14, RrC32_p2, RrC32_p6, RrC32_p7, RrC3301_p2, RrC3301_p4, RrC3302_p1, RrC3304_p1, RrC3305_p3, RrC3307_p1, RrC3307_p2, RrC3307_p3, RrC3308_p2, RrC3309_p1, RrC330_p2, RrC330_p4, RrC330_p5, RrC330_p7, RrC3310_p2, RrC3311_p2, RrC3311_p3, RrC3312_p2, RrC3316_p1, RrC33172_p1, RrC3317_p4,
RrC3318_p3, RrC33195_p1, RrC33203_p1, RrC3321_p2, RrC33220_p1, RrC3322_p3, RrC3322_p4, RrC3323_p1, RrC3323_p2, RrC3323_p3, RrC3323_p5, RrC33242_p1, RrC3325_p1, RrC3326_p2, RrC3327_p3, RrC3328_p1, RrC3328_p4, RrC332_p1, RrC332_p3, RrC332_p5, RrC3331_p1, RrC3336_p1, RrC3337_p1, RrC3337_p2, RrC3338_p1,
RrC333_p5, RrC3341_p2, RrC3341_p4, RrC3341_p6, RrC3342_p2, RrC3343_p4, RrC33487_p1, RrC3348_p1, RrC3349_p1, RrC3349_p3, RrC334_p3, RrC3350_p2, RrC3356_p2, RrC3359_p2, RrC335_p2, RrC335_p3, RrC335_p8, RrC335_p9, RrC3360_p3, RrC33619_p1, RrC3361_p1, RrC33637_p1, RrC3364_p4, RrC3365_p2, RrC33696_p1,
RrC3369_p1, RrC336_p4, RrC336_p5, RrC336_p7, RrC3370_p1, RrC33717_p1, RrC3371_p2, RrC3371_p3, RrC33720_p1, RrC3372_p2, RrC3375_p3, RrC3375_p4, RrC3376_p1, RrC3377_p2, RrC3378_p4, RrC3379_p1, RrC3379_p2, RrC3380_p1, RrC3380_p3, RrC3381_p2, RrC3383_p1, RrC3383_p2, RrC3388_p2, RrC3389_p3, RrC338_p4,
RrC33902_p1, RrC3390_p1, RrC3391_p1, RrC3391_p4, RrC3392_p1, RrC3393_p2, RrC3393_p4, RrC33958_p1, RrC33973_p1, RrC3397_p2, RrC3398_p2, RrC33998_p1, RrC339_p3, RrC339_p4, RrC339_p5, RrC339_p6, RrC339_p9, RrC33_p10, RrC33_p14, RrC33_p3, RrC33_p4, RrC33_p7, RrC33_p8, RrC33_p9, RrC34003_p1,
RrC3400_p1, RrC3401_p2, RrC3402_p2, RrC3402_p5, RrC3404_p2, RrC3405_p1, RrC3406_p2, RrC3407_p2, RrC3408_p1, RrC340_p3, RrC3412_p1, RrC3412_p2, RrC34131_p1, RrC3413_p1, RrC3413_p4, RrC3414_p3, RrC3415_p3, RrC3418_p2, RrC3418_p3, RrC3418_p4, RrC341_p2, RrC3421_p1, RrC3421_p2, RrC3422_p2, RrC3422_p3,
RrC3424_p1, RrC3425_p2, RrC3427_p1, RrC3428_p1, RrC3428_p2, RrC3429_p1, RrC342_p1, RrC342_p5, RrC342_p7, RrC34307_p1, RrC3430_p3, RrC3430_p4, RrC3431_p1, RrC34366_p1, RrC3437_p3, RrC3438_p2, RrC3438_p4, RrC34390_p1, RrC3439_p1, RrC343_p2, RrC343_p4, RrC343_p6, RrC3440_p3, RrC3440_p4, RrC3443_p3,
RrC3443_p4, RrC3444_p3, RrC34474_p1, RrC3447_p1, RrC3448_p3, RrC3449_p3, RrC344_p10, RrC344_p4, RrC344_p6, RrC3450_p2, RrC3450_p4, RrC3451_p1, RrC3453_p1, RrC3454_p1, RrC3456_p2, RrC3457_p1, RrC34584_p1, RrC3458_p2, RrC345_p1, RrC345_p10, RrC345_p2, RrC345_p3, RrC345_p4, RrC345_p5, RrC34601_p1,
RrC3461_p2, RrC3465_p1, RrC3465_p2, RrC3468_p1, RrC3469_p2, RrC3469_p3, RrC346_p2, RrC346_p3, RrC346_p6, RrC3475_p1, RrC3475_p2, RrC3475_p3, RrC34763_p1, RrC3476_p2, RrC3476_p3, RrC3477_p2, RrC3477_p3, RrC3479_p2, RrC3479_p3, RrC347_p6, RrC347_p7, RrC347_p8, RrC3484_p2, RrC3485_p2, RrC3486_p1,
RrC3488_p2, RrC3488_p3, RrC34900_p1, RrC3490_p1, RrC3490_p3, RrC3490_p4, RrC34928_p1, RrC3492_p2, RrC34947_p1, RrC34972_p1, RrC34994_p1, RrC349_p2, RrC349_p5, RrC34_p13, RrC34_p5, RrC34_p9, RrC35001_p1, RrC3500_p3, RrC3501_p1, RrC3501_p2, RrC3505_p3, RrC3505_p5, RrC3506_p1, RrC3507_p2, RrC3508_p2,
RrC3509_p1, RrC350_p11, RrC350_p6, RrC3510_p1, RrC3512_p2, RrC3513_p1, RrC3515_p1, RrC3515_p2, RrC3515_p3, RrC3516_p3, RrC3519_p1, RrC351_p1, RrC351_p4, RrC351_p6, RrC3520_p2, RrC3521_p4, RrC3522_p5, RrC35235_p1, RrC3523_p3, RrC3525_p1, RrC3526_p1, RrC3528_p1, RrC3530_p1, RrC3531_p4, RrC3532_p1,
RrC3533_p1, RrC35343_p1, RrC35346_p1, RrC3534_p2, RrC35368_p1, RrC3537_p1, RrC3538_p1, RrC3538_p2, RrC3538_p3, RrC3539_p3, RrC353_p10, RrC353_p6, RrC353_p7, RrC353_p8, RrC35407_p1, RrC3542_p2, RrC3544_p1, RrC3544_p2, RrC3545_p3, RrC35477_p1, RrC3547_p2, RrC35483_p1, RrC3549_p1, RrC354_p3, RrC354_p7,
RrC3550_p1, RrC3551_p2, RrC3551_p3, RrC35538_p1, RrC35538_p2, RrC3553_p1, RrC3553_p2, RrC3553_p3, RrC35568_p1, RrC3556_p1, RrC3557_p2, RrC3559_p2, RrC3559_p3, RrC355_p2, RrC355_p4, RrC35616_p1, RrC3561_p1, RrC35638_p1, RrC3563_p3, RrC3564_p2, RrC3565_p1, RrC3567_p4, RrC3567_p5, RrC3568_p2, RrC3569_p1,
RrC356_p2, RrC356_p4, RrC356_p5, RrC356_p6, RrC3575_p1, RrC35769_p1, RrC3576_p1, RrC3578_p1, RrC3579_p2, RrC357_p4, RrC357_p6, RrC357_p8, RrC357_p9, RrC35805_p1, RrC3580_p1, RrC3581_p1, RrC3583_p3, RrC35863_p1, RrC3586_p5, RrC358_p1, RrC3590_p4, RrC3591_p3, RrC35927_p1, RrC3595_p1, RrC3596_p2,
RrC3597_p2, RrC3599_p1, RrC359_p2, RrC359_p3, RrC359_p4, RrC359_p5, RrC359_p8, RrC359_p9, RrC35_p3, RrC36009_p1, RrC3600_p1, RrC3600_p3, RrC3600_p4, RrC3601_p2, RrC3601_p5, RrC3602_p1, RrC3603_p2, RrC3604_p1, RrC3605_p1, RrC3605_p2, RrC3605_p3, RrC3606_p1, RrC3607_p1, RrC3607_p2, RrC3608_p4,
RrC360_p1, RrC360_p3, RrC360_p6, RrC360_p7, RrC36104_p1, RrC36110_p1, RrC3612_p2, RrC3612_p3, RrC36135_p1, RrC3614_p2, RrC3614_p4, RrC36153_p1, RrC3615_p3, RrC3616_p3, RrC36217_p1, RrC36222_p1, RrC3624_p4, RrC3626_p1, RrC3629_p1, RrC3629_p2, RrC362_p1, RrC362_p6, RrC3630_p1, RrC3630_p2, RrC3631_p2,
RrC36325_p1, RrC3633_p2, RrC3635_p2, RrC3636_p1, RrC3636_p2, RrC36386_p1, RrC3638_p1, RrC3639_p2, RrC363_p2, RrC363_p4, RrC363_p5, RrC363_p6, RrC3642_p1, RrC3642_p3, RrC3644_p3, RrC3645_p2, RrC3646_p1, RrC3646_p2, RrC36479_p1, RrC3647_p1, RrC3647_p3, RrC3648_p2, RrC3648_p3, RrC3648_p6, RrC364_p3,
RrC364_p4, RrC364_p5, RrC3651_p3, RrC3651_p4, RrC3652_p1, RrC3653_p2, RrC3655_p1, RrC3655_p2, RrC3655_p4, RrC36567_p1, RrC3656_p3, RrC3657_p1, RrC3657_p2, RrC3659_p1, RrC365_p4, RrC365_p7, RrC365_p8, RrC365_p9, RrC3660_p2, RrC3660_p4, RrC3661_p1, RrC3664_p2, RrC3664_p3, RrC3667_p1, RrC3669_p1,
RrC366_p2, RrC366_p5, RrC3670_p1, RrC36720_p1, RrC3672_p3, RrC3673_p2, RrC3673_p4, RrC3674_p1, RrC3674_p3, RrC3675_p1, RrC3676_p2, RrC3677_p1, RrC3677_p2, RrC3679_p1, RrC367_p4, RrC367_p5, RrC3680_p1, RrC36810_p1, RrC3684_p1, RrC3684_p2, RrC3685_p2, RrC3686_p2, RrC3687_p1, RrC3687_p2, RrC3688_p2,
RrC3689_p1, RrC368_p2, RrC368_p3, RrC3690_p2, RrC36916_p1, RrC3692_p1, RrC3694_p3, RrC36955_p1, RrC3695_p1, RrC3695_p4, RrC3696_p3, RrC3698_p2, RrC36998_p1, RrC36_p3, RrC36_p6, RrC36_p8, RrC3700_p2, RrC3700_p3, RrC3701_p1, RrC3701_p2, RrC3702_p1, RrC3703_p1, RrC3704_p1, RrC3704_p4, RrC37058_p1,
RrC3706_p2, RrC3706_p3, RrC37080_p1, RrC3709_p1, RrC3709_p3, RrC370_p4, RrC370_p6, RrC3710_p1, RrC3711_p1, RrC3711_p3, RrC3711_p4, RrC3712_p2, RrC3712_p3, RrC3714_p2, RrC37158_p1, RrC37163_p1, RrC3717_p5, RrC37188_p1, RrC3718_p1, RrC3719_p3, RrC371_p1, RrC371_p5, RrC371_p8, RrC371_p9, RrC37208_p1,
RrC3721_p1, RrC3722_p2, RrC37234_p1, RrC3727_p1, RrC372_p1, RrC372_p10, RrC372_p2, RrC372_p4, RrC372_p6, RrC372_p8, RrC3730_p1, RrC3731_p2, RrC3733_p1, RrC3733_p2, RrC37349_p1, RrC3735_p7, RrC3736_p1, RrC3738_p2, RrC3739_p1, RrC3739_p4, RrC373_p6, RrC3740_p3, RrC3743_p1, RrC3745_p3, RrC3745_p4,
RrC3747_p1, RrC3748_p2, RrC3749_p1, RrC3749_p2, RrC374_p4, RrC37508_p1, RrC3750_p2, RrC3750_p3, RrC3752_p3, RrC3755_p1, RrC37571_p1, RrC3758_p1, RrC3758_p2, RrC3759_p1, RrC375_p2, RrC375_p3, RrC375_p4, RrC37620_p1, RrC3762_p1, RrC3762_p2, RrC37666_p1, RrC3766_p2, RrC37696_p1, RrC376_p10, RrC376_p11,
RrC376_p6, RrC376_p7, RrC376_p8, RrC376_p9, RrC3770_p3, RrC3773_p1, RrC3773_p2, RrC3773_p3, RrC3774_p1, RrC3774_p2, RrC3775_p1, RrC3775_p2, RrC3775_p4, RrC3777_p3, RrC377_p1, RrC377_p10, RrC377_p5, RrC377_p8, RrC377_p9, RrC3782_p3, RrC3782_p4, RrC3783_p1, RrC3783_p3, RrC3783_p4, RrC3786_p3,
RrC37883_p1, RrC378_p1, RrC378_p2, RrC378_p8, RrC37967_p1, RrC3796_p1, RrC3796_p4, RrC3799_p2, RrC379_p1, RrC379_p3, RrC379_p6, RrC37_p10, RrC37_p11, RrC37_p4, RrC3800_p1, RrC38011_p1, RrC3801_p2, RrC3802_p1, RrC3804_p3, RrC3804_p4, RrC3807_p1, RrC3807_p3, RrC3808_p1, RrC380_p10, RrC380_p15,
RrC380_p8, RrC380_p9, RrC3810_p1, RrC3810_p2, RrC3811_p3, RrC3812_p1, RrC3814_p3, RrC3814_p4, RrC3816_p1, RrC38184_p1, RrC381_p1, RrC381_p3, RrC3820_p3, RrC3821_p1, RrC3822_p1, RrC3823_p1, RrC3823_p3, RrC3826_p2, RrC3827_p1, RrC3827_p2, RrC3827_p4, RrC3828_p1, RrC3829_p1, RrC382_p1, RrC382_p3,
RrC382_p4, RrC382_p6, RrC382_p7, RrC382_p8, RrC3831_p3, RrC3832_p2, RrC3832_p3, RrC3833_p1, RrC3834_p1, RrC3834_p4, RrC383_p4, RrC383_p7, RrC3840_p1, RrC3842_p2, RrC3847_p2, RrC384_p2, RrC384_p5, RrC3851_p1, RrC3851_p2, RrC3851_p3, RrC3852_p1, RrC3852_p2, RrC3856_p1, RrC3857_p1, RrC3858_p2,
RrC3859_p2, RrC385_p10, RrC38669_p1, RrC3866_p1, RrC3866_p2, RrC3867_p1, RrC3867_p2, RrC3868_p1, RrC3869_p2, RrC386_p2, RrC386_p4, RrC386_p7, RrC3870_p3, RrC38716_p1, RrC3872_p1, RrC3873_p3, RrC3875_p4, RrC387_p3, RrC387_p4, RrC387_p7, RrC3880_p1, RrC3881_p1, RrC3882_p1, RrC3883_p1, RrC3886_p2

Regulon: RrC9170_p1 targets
